One subsystem of AGORA2 Eubacterium limosum ERR2221373, a genome-scale metabolic model of Eubacterium limosum ERR2221373, version 2.01: 11 reactions and 10 genes.

1. 3-deoxy-D-arabino-heptulosonate 7-phosphate synthetase, EC 4.1.2.15
   D-Erythrose 4-phosphate + H2O + Phosphoenolpyruvate -> 2-Dehydro-3-deoxy-D-arabino-heptonate 7-phosphate + phosphate  (cytosol)
   Genes: unknown genes and (ERR2221373.contigs.RAST.CDS.4038 or ERR2221373.contigs.RAST.CDS.3166)

2. 3-dehydroquinate synthase, EC 4.2.3.4
   2-Dehydro-3-deoxy-D-arabino-heptonate 7-phosphate -> 3-Dehydroquinate + phosphate  (cytosol)
   Genes: ERR2221373.contigs.RAST.CDS.3031

3. 3-dehydroquinate dehydratase, irreversible, EC 4.2.1.10
   3-Dehydroquinate -> 3-Dehydroshikimate + H2O  (cytosol)

4. shikimate dehydrogenase, EC 1.1.1.25
   3-Dehydroshikimate + H+ + NADPH <-> NADP+ + Shikimate  (cytosol)
   Genes: ERR2221373.contigs.RAST.CDS.3550

5. shikimate kinase, EC 2.7.1.71
   ATP + Shikimate -> ADP + H+ + Shikimate 5-phosphate  (cytosol)
   Genes: ERR2221373.contigs.RAST.CDS.3087

6. 3-phosphoshikimate 1-carboxyvinyltransferase, EC 2.5.1.19
   Phosphoenolpyruvate + Shikimate 5-phosphate <-> 5-O-(1-Carboxyvinyl)-3-phosphoshikimate + phosphate  (cytosol)
   Genes: ERR2221373.contigs.RAST.CDS.3030

7. chorismate synthase, EC 4.2.3.5
   5-O-(1-Carboxyvinyl)-3-phosphoshikimate -> chorismate + phosphate  (cytosol)
   Genes: ERR2221373.contigs.RAST.CDS.3029

8. chorismate mutase, EC 5.4.99.5
   chorismate -> Prephenate  (cytosol)

9. L-arogenate:2-oxoglutarate aminotransferase, EC 2.6.1.57
   L-Arogenate + Oxaloacetate <-> L-aspartate + Prephenate  (cytosol)
   Genes: ERR2221373.contigs.RAST.CDS.1561

10. prephenate dehydratase, EC 4.2.1.51
   H+ + Prephenate -> CO2 + H2O + keto-phenylpyruvate  (cytosol)
   Genes: ERR2221373.contigs.RAST.CDS.3167

11. Phenylalanine Transaminase, EC 2.6.1.1, 2.6.1.42, 2.6.1.5, 2.6.1.57, 2.6.1.58, 2.6.1.9
   2-Oxoglutarate + L-phenylalanine <-> L-glutamate + keto-phenylpyruvate  (cytosol)
   Genes: ERR2221373.contigs.RAST.CDS.1561 or (ERR2221373.contigs.RAST.CDS.2754 and unknown gene)

Genes: ERR2221373.contigs.RAST.CDS.3029, ERR2221373.contigs.RAST.CDS.4038, ERR2221373.contigs.RAST.CDS.3166, ERR2221373.contigs.RAST.CDS.3031, ERR2221373.contigs.RAST.CDS.1561, ERR2221373.contigs.RAST.CDS.2754, ERR2221373.contigs.RAST.CDS.3167, ERR2221373.contigs.RAST.CDS.3030, ERR2221373.contigs.RAST.CDS.3550, ERR2221373.contigs.RAST.CDS.3087

Subsystem: Phenylalanine metabolism